Target: Mrpl20
Organism: Rattus norvegicus (translated from human by orthology)
Identifier: A6IUS6

Regulation collected from pathway and interaction resources:
1. A6JNT8 regulates transcription of Mrpl20 [PAZAR; PMID 19505939]
2. Esr1 regulates transcription of Mrpl20 [HTRIdb; PMID 18414489]
3. Binding partners, no direction known: A0A8I6B409 [HPRD, SPIKE; PMID 16169070]; A6IHR3 [HPRD, SPIKE; PMID 16169070]; Acp1 [HPRD, SPIKE; PMID 16169070]; Calm1 [HPRD, SPIKE; PMID 16169070]; Calm2 [HPRD, SPIKE; PMID 16169070]; Calm2-ps2 [HPRD, SPIKE; PMID 16169070]; Capzb [HPRD, SPIKE; PMID 16169070]; Eps8 [HPRD, SPIKE; PMID 16169070]; Itsn1 [HPRD, SPIKE; PMID 16169070]; Tp53bp2 [HPRD, SPIKE; PMID 16169070, 16713569]